L-methionine biosynthesis via salvage pathway in Thiorhodococcus minor

Class: Amino-acid biosynthesis. Proteins placed by automatic annotation (unreviewed entries).

Sub-pathway: L-methionine from S-methyl-5-thio-alpha-D-ribose 1-phosphate
Step 1 of 6: S-methyl-5-thioribose-1-phosphate isomerase (EC 5.3.1.23). Genes: mtnA (G3446_17960, A0A6M0K1V3)
  5-(methylsulfanyl)-alpha-D-ribose 1-phosphate = 5-(methylsulfanyl)-D-ribulose 1-phosphate [RHEA:19989]
  5-deoxy-alpha-D-ribose 1-phosphate = 5-deoxy-D-ribulose 1-phosphate [RHEA:61296]
